Fluorobenzoate degradation - Spirosoma sp. KCTC 42546
KEGG pathway spik00364
Organism: Spirosoma sp. KCTC 42546 (Prokaryotes > Bacteria > Bacteroidota > Spirosoma)
The steps and any description are KEGG's general ones. This genome's genes are matched to them by orthology.
Only part of this genome's gene assignments is listed here.
Class: Metabolism > Xenobiotics biodegradation and metabolism

Reactions
* 5-Fluoromuconolactone => 2-Maleylacetate. 5-Fluoromuconolactone + H2O <=> 2-Maleylacetate + Hydrofluoric acid (R08120, EC 3.1.1.45). Catalysed by carboxymethylenebutenolidase: EXU85_17540, EXU85_34835.
* 4-Fluoromuconolactone => 2-Maleylacetate. 4-Fluoromuconolactone + H2O <=> 2-Maleylacetate + Hydrofluoric acid (R08121, EC 3.1.1.45). Catalysed by carboxymethylenebutenolidase: EXU85_17540, EXU85_34835.
